Amino sugar and nucleotide sugar metabolism - Acinetobacter colistiniresistens
KEGG pathway acoi00520
Organism: Acinetobacter colistiniresistens (Prokaryotes > Bacteria > other Gammaproteobacteria > Acinetobacter)
Derived from the reference map by orthology, which does not show that the pathway is active here.
Class: Metabolism > Glycan biosynthesis and metabolism

[UDP-MurNAc biosynthesis, Fru-6P => UDP-MurNAc (module M00995, complete in this genome)]
(1) D-Fructose 6-phosphate => D-Glucosamine 6-phosphate. L-Glutamine + D-Fructose 6-phosphate <=> L-Glutamate + D-Glucosamine 6-phosphate (R00768, EC 2.6.1.16). Catalysed by glutamine---fructose-6-phosphate transaminase (isomerizing): glmS (NQU59_03780).
(2) D-Glucosamine 6-phosphate <=> alpha-D-Glucosamine 1-phosphate. alpha-D-Glucosamine 1-phosphate <=> D-Glucosamine 6-phosphate (R02060, EC 5.4.2.10). Catalysed by phosphoglucosamine mutase: glmM (NQU59_04235).
(3) alpha-D-Glucosamine 1-phosphate => N-Acetyl-alpha-D-glucosamine 1-phosphate. Acetyl-CoA + alpha-D-Glucosamine 1-phosphate <=> CoA + N-Acetyl-alpha-D-glucosamine 1-phosphate (R05332, EC 2.3.1.157). Catalysed by bifunctional UDP-N-acetylglucosamine pyrophosphorylase / glucosamine-1-phosphate N-acetyltransferase: glmU (NQU59_03785).
(4) N-Acetyl-alpha-D-glucosamine 1-phosphate => UDP-N-acetyl-alpha-D-glucosamine. UTP + N-Acetyl-alpha-D-glucosamine 1-phosphate <=> Diphosphate + UDP-N-acetyl-alpha-D-glucosamine (R00416, EC 2.7.7.23). Catalysed by bifunctional UDP-N-acetylglucosamine pyrophosphorylase / glucosamine-1-phosphate N-acetyltransferase: glmU.
(5) UDP-N-acetyl-alpha-D-glucosamine => UDP-N-acetyl-3-(1-carboxyvinyl)-D-glucosamine. Phosphoenolpyruvate + UDP-N-acetyl-alpha-D-glucosamine <=> UDP-N-acetyl-3-(1-carboxyvinyl)-D-glucosamine + Orthophosphate (R00660, EC 2.5.1.7). Catalysed by UDP-N-acetylglucosamine 1-carboxyvinyltransferase: murA (NQU59_18535).
(6) UDP-N-acetyl-3-(1-carboxyvinyl)-D-glucosamine => UDP-N-acetylmuramate. UDP-N-acetylmuramate + NAD+ <=> UDP-N-acetyl-3-(1-carboxyvinyl)-D-glucosamine + NADH + H+ (R03191, EC 1.3.1.98). Catalysed by UDP-N-acetylmuramate dehydrogenase: murB (NQU59_11885). Alternatively: UDP-N-acetylmuramate + NADP+ <=> UDP-N-acetyl-3-(1-carboxyvinyl)-D-glucosamine + NADPH + H+ (R03192, EC 1.3.1.98). Catalysed by UDP-N-acetylmuramate dehydrogenase: murB.

[UDP-MurNAc biosynthesis, anhMurNAc => UDP-MurNAc (module M00996, complete in this genome)]
(1) 1,6-Anhydro-N-acetyl-beta-muramate => N-Acetylmuramic acid 6-phosphate. ATP + 1,6-Anhydro-N-acetyl-beta-muramate + H2O <=> ADP + N-Acetylmuramic acid 6-phosphate (R12755, EC 2.7.1.170). Catalysed by anhydro-N-acetylmuramic acid kinase: NQU59_03490.
(2) N-Acetylmuramic acid 6-phosphate => N-Acetylmuramate. N-Acetylmuramic acid 6-phosphate + H2O <=> N-Acetylmuramate + Orthophosphate (R11785, EC 3.1.3.105). Catalysed by N-acetyl-D-muramate 6-phosphate phosphatase: NQU59_03145.
(3) N-Acetylmuramate => N-Acetylmuramic acid alpha-1-phosphate. N-Acetylmuramate + ATP <=> N-Acetylmuramic acid alpha-1-phosphate + ADP (R11024, EC 2.7.1.221). Catalysed by N-acetylmuramate 1-kinase: NQU59_13900.
(4) N-Acetylmuramic acid alpha-1-phosphate => UDP-N-acetylmuramate. N-Acetylmuramic acid alpha-1-phosphate + UTP <=> UDP-N-acetylmuramate + Diphosphate (R11025, EC 2.7.7.99). Catalysed by N-acetyl-alpha-D-muramate 1-phosphate uridylyltransferase: NQU59_13895.

[UDP-GlcA/GalA biosynthesis, UDP-Glc => UDP-GlcA => UDP-GalA (module M00999, complete in this genome)]
(1) UDP-glucose => UDP-glucuronate. UDP-glucose + H2O + 2 NAD+ <=> UDP-glucuronate + 2 NADH + 2 H+ (R00286, EC 1.1.1.22). Catalysed by UDPglucose 6-dehydrogenase: NQU59_02995, NQU59_06445.
(2) UDP-glucuronate <=> UDP-D-galacturonate (R01385, EC 5.1.3.6). Catalysed by UDP-glucuronate 4-epimerase: NQU59_06440.

[UDP-Glc biosynthesis, Glc => UDP-Glc (module M00549, partly present)]
(1) alpha-D-Glucose => alpha-D-Glucose 6-phosphate. Reaction R01786 or R02189. No gene is listed for this step.
(2) alpha-D-Glucose 6-phosphate <=> D-Glucose 1-phosphate. D-Glucose 1-phosphate <=> alpha-D-Glucose 6-phosphate (R00959, EC 5.4.2.2). Catalysed by phosphomannomutase / phosphoglucomutase: NQU59_17440.
(3) D-Glucose 1-phosphate <=> UDP-glucose. UTP + D-Glucose 1-phosphate <=> Diphosphate + UDP-glucose (R00289, EC 2.7.7.9). Catalysed by UTP--glucose-1-phosphate uridylyltransferase: galU (NQU59_03000).

[Further reactions]
- D-Mannose 6-phosphate <=> D-Mannose 1-phosphate (R01818, EC 5.4.2.8). Catalysed by phosphomannomutase: NQU59_02980; phosphomannomutase / phosphoglucomutase: NQU59_17440.
- UDP-glucose <=> UDP-alpha-D-galactose (R00291, EC 5.1.3.2). Catalysed by UDP-glucose 4-epimerase: galE (NQU59_02985), NQU59_12205.
- UDP-N-acetyl-alpha-D-glucosamine <=> UDP-N-acetyl-D-mannosamine (R00420, EC 5.1.3.14). Catalysed by UDP-N-acetylglucosamine 2-epimerase (non-hydrolysing): wecB (NQU59_08305).
- N-Acetyl-D-glucosamine => N-Acetyl-alpha-D-glucosamine 1-phosphate. N-Acetyl-D-glucosamine + ATP <=> N-Acetyl-alpha-D-glucosamine 1-phosphate + ADP (R08968, EC 2.7.1.162, 2.7.1.-). Catalysed by N-acetylmuramate 1-kinase: NQU59_13900.
- Chitobiose => N-Acetyl-D-glucosamine. Chitobiose + H2O <=> 2 N-Acetyl-D-glucosamine (R00022, EC 3.2.1.52). Catalysed by beta-N-acetylhexosaminidase: nagZ (NQU59_06040).
- alpha-D-Glucose 6-phosphate <=> beta-D-Fructose 6-phosphate (R02740, EC 5.3.1.9). Catalysed by glucose-6-phosphate isomerase: pgi (NQU59_02990).
- alpha-D-Glucose 6-phosphate <=> D-Fructose 6-phosphate (R13199, EC 5.3.1.9). Catalysed by glucose-6-phosphate isomerase: pgi.
- D-Glucose 1-phosphate => dTDP-glucose. dTTP + D-Glucose 1-phosphate <=> Diphosphate + dTDP-glucose (R02328, EC 2.7.7.24). Catalysed by glucose-1-phosphate thymidylyltransferase: rfbA (NQU59_03050).

[Modules complete in this genome]
- UDP-GlcNAc biosynthesis, prokaryotes, Fru-6P => UDP-GlcNAc (M00909)
- UDP-MurNAc biosynthesis, Fru-6P => UDP-MurNAc (M00995)
- UDP-GlcA/GalA biosynthesis, UDP-Glc => UDP-GlcA => UDP-GalA (M00999)
- UDP-MurNAc biosynthesis, anhMurNAc => UDP-MurNAc (M00996)
